Menaquinone biosynthesis in Sphingomonas abaci

Class: Quinol/quinone metabolism. Proteins placed by automatic annotation (unreviewed entries).

Sub-pathway: menaquinol from 1,4-dihydroxy-2-naphthoate
Step 2 of 2: demethylmenaquinone methyltransferase (EC 2.1.1.163); 2-methoxy-6-polyprenyl-1,4-benzoquinol methylase (EC 2.1.1.201). Genes: ubiE (GGQ96_000880, A0A7W7EX82)
  a 2-demethylmenaquinol + S-adenosyl-L-methionine = a menaquinol + S-adenosyl-L-homocysteine + H(+) [RHEA:42640]
  a 2-methoxy-6-(all-trans-polyprenyl)benzene-1,4-diol + S-adenosyl-L-methionine = a 5-methoxy-2-methyl-3-(all-trans-polyprenyl)benzene-1,4-diol + S-adenosyl-L-homocysteine + H(+) [RHEA:28286]
